Organism: Bordetella genomosp. 4. Proteins placed by automatic annotation (unreviewed entries).

Sub-pathway: heme O from protoheme
Step 1 of 1: heme o synthase (EC 2.5.1.141). Genes: ctaB (CAL20_01455, A0A261V1D0)
  heme b + (2E,6E)-farnesyl diphosphate + H2O = Fe(II)-heme o + diphosphate [RHEA:28070]

Pathway: heme O biosynthesis (porphyrin-containing compound metabolism) in Bordetella genomosp. 4.
